A KEGG organism pathway
Organism: Minicystis rosea (Prokaryotes > Bacteria > Myxococcota > Minicystis)
Genes are placed on KEGG's reference pathway by orthology. The organism may not use every step.

[Reactions]
  2-Oxoglutarate + Taurine => L-Glutamate + Sulfoacetaldehyde. Taurine + 2-Oxoglutarate <=> Sulfoacetaldehyde + L-Glutamate (R01684, EC 2.6.1.55). Catalysed by taurine---2-oxoglutarate transaminase: A7982_10630.
  Taurine => 5-L-Glutamyl-taurine. (5-L-Glutamyl)-peptide + Taurine <=> Peptide + 5-L-Glutamyl-taurine (R01687, EC 2.3.2.2). Catalysed by gamma-glutamyltranspeptidase / glutathione hydrolase: A7982_09806, A7982_09807, A7982_08644, A7982_11259, A7982_08918.
  L-Alanine <=> Pyruvate. L-Alanine + NAD+ + H2O <=> Pyruvate + Ammonia + NADH + H+ (R00396, EC 1.4.1.1). Catalysed by alanine dehydrogenase: A7982_09222.

This pathway is Taurine and hypotaurine metabolism - Minicystis rosea.
KEGG pathway mrm00430
Class: Metabolism > Metabolism of other amino acids
